MapMan bin: Protein modification > glycosylation > N-linked glycosylation > oligosaccharyl transferase (OST) complex > component STT3
Species: Solanum lycopersicum
Database: MapMan bin assignment (PLAZA 5.0)
Identifier: 18.1.1.5.7
Parent bin: Protein modification > glycosylation > N-linked glycosylation > oligosaccharyl transferase (OST) complex

Genes assigned to this bin (2):
- LOC101256652 (dolichyl-diphosphooligosaccharide--protein glycosyltransferase subunit STT3A)
- LOC101259924 (dolichyl-diphosphooligosaccharide--protein glycosyltransferase subunit STT3B)
